Organism: Populus trichocarpa
Source: MapMan bin assignment (PLAZA 5.0)

Component RPC82 (1):
LOC7474050

Component RPC34 (4):
- LOC18096721 (uncharacterized LOC18096721)
- Potri.001G003700
- Potri.003G221301
- Potri.018G000800

Component RPC31 (2):
- LOC7483552 (uncharacterized LOC7483552)
- Potri.014G085200

MapMan bin: RNA biosynthesis > RNA polymerase III-dependent transcription > TFIIIe transcription factor complex
Identifier: 15.4.5
Parent bin: RNA biosynthesis > RNA polymerase III-dependent transcription
Child terms with annotated genes: RNA biosynthesis > RNA polymerase III-dependent transcription > TFIIIe transcription factor complex > component RPC82 (1); RNA biosynthesis > RNA polymerase III-dependent transcription > TFIIIe transcription factor complex > component RPC34 (4); RNA biosynthesis > RNA polymerase III-dependent transcription > TFIIIe transcription factor complex > component RPC31 (2)
